Gut microbiome atlas model msp_0201: Valine, leucine and isoleucine degradation
Organism: Akkermansia sp. KLE1605 (metagenomic species pangenome msp_0201)
16 reactions.
The model file names no subsystems; reactions are grouped by the subsystem or pathway that their identifiers have in BiGG, VMH, KEGG or MetaCyc, so a group may be only a fragment of its pathway.

1. (R)-2-Methyl-3-oxopropanoyl-CoA CoA-carbonylmutase, EC 5.4.99.2
   L-methylmalonyl-CoA <-> Succinyl-CoA  (cytosol)

2. Propanoyl-CoA:acetyl-CoA C-acyltransferase, EC 2.3.1.16
   CoA + 2-Methylacetoacetyl-CoA -> Acetyl-CoA + Propionyl-CoA  (cytosol)

3. Propanoyl-CoA:carbon-dioxide ligase (ADP-forming), EC 6.4.1.3
   ATP + Propionyl-CoA + H2CO3 -> ADP + Phosphate + H+ + D-methylmalonyl-CoA  (cytosol)

4. (R)-2-Methyl-3-oxopropanoyl-CoA 2-epimerase, EC 5.1.99.1
   L-methylmalonyl-CoA <-> D-methylmalonyl-CoA  (cytosol)

5. L-Leucine:2-oxoglutarate aminotransferase, EC 2.6.1.42, 2.6.1.6, 2.6.1.67
   2-Oxoglutarate + L-Leucine <-> L-Glutamate + 4MOP  (cytosol)

6. L-Valine:2-oxoglutarate aminotransferase, EC 2.6.1.42, 2.6.1.6
   2-Oxoglutarate + L-Valine <-> L-Glutamate + 3-Methyl-2-oxobutanoate  (cytosol)

7. L-Isoleucine:2-oxoglutarate aminotransferase, EC 2.6.1.42
   2-Oxoglutarate + L-Isoleucine <-> L-Glutamate + 3MOP  (cytosol)

8. rxn07434, EC 1.2.4.4
   TPP + H+ + 3MOP -> CO2 + 2-Methyl-1-hydroxybutyl-TPP  (cytosol)

9. rxn07435, EC 1.2.4.4
   Lipoamide + 2-Methyl-1-hydroxybutyl-TPP -> TPP + S-(2-Methylbutanoyl)-dihydrolipoamide-E  (cytosol)

10. rxn07430, EC 1.2.4.4
   TPP + H+ + 3-Methyl-2-oxobutanoate -> CO2 + 2-Methyl-1-hydroxypropyl-TPP  (cytosol)

11. rxn07431, EC 1.2.4.4
   Lipoamide + 2-Methyl-1-hydroxypropyl-TPP -> TPP + S-(2-Methylpropionyl)-dihydrolipoamide  (cytosol)

12. rxn07432, EC 1.2.4.4
   TPP + H+ + 4MOP -> CO2 + 3-Methyl-1-hydroxybutyl-TPP  (cytosol)

13. rxn07433, EC 1.2.4.4
   Lipoamide + 3-Methyl-1-hydroxybutyl-TPP -> TPP + S-(3-Methylbutanoyl)-dihydrolipoamide-E  (cytosol)

14. (S)-Methylmalonate semialdehyde:NAD+ oxidoreductase, EC 1.2.1.3
   H2O + NAD + 3-Oxo-2-methylpropanoate -> NADH + 2 H+ + Methylmalonate  (cytosol)

15. 3-Methylbutanoyl-CoA:(acceptor) 2,3-oxidoreductase, EC 1.3.99.3, 1.3.99.10
   FADH2 + Dimethylacryloyl-CoA -> FAD + Isovaleryl-CoA  (cytosol)

16. 3-Methylcrotonoyl-CoA:carbon-dioxide ligase (ADP-forming), EC 6.4.1.4
   ATP + H2CO3 + Dimethylacryloyl-CoA <-> ADP + Phosphate + H+ + 3-Methylglutaconyl-CoA  (cytosol)